Mycolic acid biosynthesis - Staphylococcus schweitzeri
KEGG pathway ssh00074
Organism: Staphylococcus schweitzeri (Prokaryotes > Bacteria > Bacilli > Staphylococcus)
Derived from the reference map by orthology, which does not show that the pathway is active here.
Class: Metabolism > Lipid metabolism

Mycolic acids are alpha-alkyl, beta-hydroxy long-chain fatty acids, which are essential components of the cell walls of mycobacteria and related bacteria such as Nocardia and Rhodococcus. The structures of mycolic acids are composed of a meromycolic chain and an alpha-branch. Functional groups and carbon chain lengths vary depending on the genus, species and strain levels of bacteria. Corynebacteria also synthesize mycolic acids, called corynomycolic acids, which are shorter and less modified than mycobacterial mycolic acids. In mycobacteria, the biosynthetic pathway starts with de novo synthesis and elongation of fatty acids by FAS I and FAS II, respectively. FAS II products undergo further elongation, desaturation and modification to produce meromycolic acids, while carboxylation of very-long-chain acyl-CoA further elongated by FAS I yields carboxyacyl-CoA (alpha-branch). Mycolic beta-ketoester formed by condensation of the activated meromycolic chain and the carboxylated acyl chain, upon reduction, leads to the mature mycolate, TMM (trehalose monomycolate). Mycolyltransferase (Ag85) then catalyzes the transfer of a mycolate from TMM to the cell wall arabinogalactan and to other TMMs to form mAGP and TDM (trehalose dimycolate), respectively.

Reactions
  Malonyl-CoA + Acyl-carrier protein => Malonyl-[acyl-carrier protein]. Malonyl-CoA + Acyl-carrier protein <=> CoA + Malonyl-[acyl-carrier protein] (R01626, EC 2.3.1.39). Catalysed by [acyl-carrier-protein] S-malonyltransferase: fabD (NCTC13712_01175).
  Apo-[acyl-carrier protein] => Acyl-carrier protein. CoA + Apo-[acyl-carrier protein] <=> Adenosine 3',5'-bisphosphate + Acyl-carrier protein (R01625, EC 2.7.8.7). Catalysed by holo-[acyl-carrier protein] synthase: acpS (NCTC13712_02013).

Other genes on the map
  acpP (NCTC13712_01177): Acyl carrier protein AcpP [K02078]

Compounds on the reference map, across all species
Acetyl-CoA; D-Glucose; Malonyl-CoA; Acyl-carrier protein; alpha,alpha-Trehalose; Malonyl-[acyl-carrier protein]; Long-chain acyl-CoA; Apo-[acyl-carrier protein]; Long-chain acyl-[acyl-carrier protein]; Very-long-chain acyl-CoA; Glucose monomycolate; Very-long-chain alpha-carboxyacyl-CoA; Long-chain 3-oxoacyl-[acyl-carrier protein]; Long-chain (3R)-3-hydroxyacyl-[acyl-carrier protein]; Long-chain trans-2-enoyl-[acyl-carrier protein]; Very-long-chain acyl-[acyl-carrier protein]; Very-long-chain 3-oxoacyl-[acyl-carrier protein]; Very-long-chain (3R)-3-hydroxyacyl-[acyl-carrier protein]; Very-long-chain trans-2-enoyl-[acyl-carrier protein]; Ultra-long-chain mono-unsaturated acyl-[acyl-carrier protein]; Ultra-long-chain mono-unsaturated 3-oxo-fatty acyl-[acyl-carrier protein]; Ultra-long-chain mono-unsaturated (3R)-3-hydroxyacyl-[acyl-carrier protein]; Ultra-long-chain mono-unsaturated trans-2-enoyl-[acyl-carrier protein]; Ultra-long-chain di-unsaturated acyl-[acyl-carrier protein]; Ultra-long-chain di-unsaturated 3-oxo-fatty acyl-[acyl-carrier protein]; Ultra-long-chain di-unsaturated (3R)-3-hydroxyacyl-[acyl-carrier protein]; Ultra-long-chain di-unsaturated trans-2-enoyl-[acyl-carrier protein]; Meromycolic acid; Meromycoloyl-[acp Pks13]; Trehalose mycolic-beta-ketoester; Trehalose monomycolate; Trehalose dimycolate; Mycolic acid; mAGP

Related pathways
  Fatty acid biosynthesis; Starch and sucrose metabolism
